A KEGG organism pathway
Organism: Piscinibacterium candidicorallinum (Prokaryotes > Bacteria > Betaproteobacteria > Piscinibacterium)
Derived from the reference map by orthology, which does not show that the pathway is active here.
Only part of this genome's gene assignments is listed here.

## Reactions
  Acetoacetate <=> (R)-3-Hydroxybutanoate. (R)-3-Hydroxybutanoate + NAD+ <=> Acetoacetate + NADH + H+ (R01361, EC 1.1.1.30). Catalysed by 3-hydroxybutyrate dehydrogenase: ACMDW7_09820.
  Acetoacetate <=> Acetoacetyl-CoA. Succinyl-CoA + Acetoacetate <=> Succinate + Acetoacetyl-CoA (R00410, EC 2.8.3.5). Catalysed by 3-oxoacid CoA-transferase subunit A: ACMDW7_10615.
  Succinate <=> Fumarate. Quinone + Succinate <=> Hydroquinone + Fumarate (R02164, EC 1.3.5.1). Catalysed by succinate dehydrogenase flavoprotein subunit: sdhA (ACMDW7_07315); succinate dehydrogenase cytochrome b subunit: sdhC (ACMDW7_07305); succinate dehydrogenase membrane anchor subunit: sdhD (ACMDW7_07310).
  Pyruvate => (S)-2-Acetolactate. (S)-2-Acetolactate + CO2 <=> 2 Pyruvate (R00226, EC 2.2.1.6). Catalysed by acetolactate synthase I/II/III large subunit: ACMDW7_10785; acetolactate synthase I/III small subunit: ilvN (ACMDW7_10780).
  Butanoyl-CoA => Crotonoyl-CoA. Butanoyl-CoA + FAD <=> FADH2 + Crotonoyl-CoA (R01175, EC 1.3.8.1). Catalysed by butyryl-CoA dehydrogenase: ACMDW7_17055.
  (S)-3-Hydroxybutanoyl-CoA <=> Acetoacetyl-CoA. (S)-3-Hydroxybutanoyl-CoA + NAD+ <=> Acetoacetyl-CoA + NADH + H+ (R01975, EC 1.1.1.35). Catalysed by 3-hydroxyacyl-CoA dehydrogenase: ACMDW7_15615.

The pathway described above: Butanoate metabolism - Piscinibacterium candidicorallinum
KEGG pathway pcaz00650
Class: Metabolism > Carbohydrate metabolism
